Organism: Chlamydomonas reinhardtii
Source: MapMan bin assignment (MapMan 3, JGI v5.5)

Pseudouridine (1):
CHLRE_03g168605v5

MapMan bin: transport > unspecified cations;protein > aa activation > pseudouridylate synthase;nucleotide metabolism > deoxynucleotide metabolism
Parent bin: transport > unspecified cations;protein > aa activation > pseudouridylate synthase;nucleotide metabolism
Child terms with annotated genes: transport > unspecified cations;protein > aa activation > pseudouridylate synthase;nucleotide metabolism > deoxynucleotide metabolism > pseudouridine synthase (1)
